Organism: Halanaerobium praevalens DSM 2228. Proteins placed by automatic annotation (unreviewed entries).

Member: D-alanine--D-alanine ligase (EC 6.3.2.4). Genes: ddl (Hprae_0708, E3DQG6)
  2 D-alanine + ATP = D-alanyl-D-alanine + ADP + phosphate + H(+) [RHEA:11224]
Member: UDP-N-acetylmuramate dehydrogenase (EC 1.3.1.98). Genes: murB (Hprae_1810, E3DQM4)
  UDP-N-acetyl-alpha-D-muramate + NADP(+) = UDP-N-acetyl-3-O-(1-carboxyvinyl)-alpha-D-glucosamine + NADPH + H(+) [RHEA:12248]
Member: glutamate racemase (EC 5.1.1.3). Genes: murI (Hprae_0615, E3DQ18)
  L-glutamate = D-glutamate [RHEA:12813]
Member: UDP-N-acetylmuramoyl-L-alanine--D-glutamate ligase (EC 6.3.2.9). Genes: murD (Hprae_0717, E3DQH5)
  UDP-N-acetyl-alpha-D-muramoyl-L-alanine + D-glutamate + ATP = UDP-N-acetyl-alpha-D-muramoyl-L-alanyl-D-glutamate + ADP + phosphate + H(+) [RHEA:16429]
Member: UDP-N-acetylglucosamine 1-carboxyvinyltransferase (EC 2.5.1.7). Genes: murA (Hprae_1957, E3DRF0)
  phosphoenolpyruvate + UDP-N-acetyl-alpha-D-glucosamine = UDP-N-acetyl-3-O-(1-carboxyvinyl)-alpha-D-glucosamine + phosphate [RHEA:18681]
Member: UDP-N-acetylmuramate--L-alanine ligase (EC 6.3.2.8). Genes: murC (Hprae_0720, E3DQH8)
  UDP-N-acetyl-alpha-D-muramate + L-alanine + ATP = UDP-N-acetyl-alpha-D-muramoyl-L-alanine + ADP + phosphate + H(+) [RHEA:23372]
Member: UDP-N-acetylmuramoyl-L-alanyl-D-glutamate--2,6-diaminopimelate ligase (EC 6.3.2.13). Genes: murE (Hprae_0714, E3DQH2)
  UDP-N-acetyl-alpha-D-muramoyl-L-alanyl-D-glutamate + meso-2,6-diaminopimelate + ATP = UDP-N-acetyl-alpha-D-muramoyl-L-alanyl-gamma-D-glutamyl-meso-2,6-diaminopimelate + ADP + phosphate + H(+) [RHEA:23676]
Member: peptidoglycan glycosyltransferase (EC 2.4.99.28). Genes: Hprae_0824 (E3DR72)
  [GlcNAc-(1->4)-Mur2Ac(oyl-L-Ala-gamma-D-Glu-L-Lys-D-Ala-D-Ala)](n)-di-trans,octa-cis-undecaprenyl diphosphate + beta-D-GlcNAc-(1->4)-Mur2Ac(oyl-L-Ala-gamma-D-Glu-L-Lys-D-Ala-D-Ala)-di-trans,octa-cis-undecaprenyl diphosphate = [GlcNAc-(1->4)-Mur2Ac(oyl-L-Ala-gamma-D-Glu-L-Lys-D-Ala-D-Ala)](n+1)-di-trans,octa-cis-undecaprenyl diphosphate + di-trans,octa-cis-undecaprenyl diphosphate + H(+) [RHEA:23708]
Member: UDP-N-acetylmuramoyl-tripeptide--D-alanyl-D-alanine ligase (EC 6.3.2.10). Genes: murF (Hprae_0715, E3DQH3)
  D-alanyl-D-alanine + UDP-N-acetyl-alpha-D-muramoyl-L-alanyl-gamma-D-glutamyl-meso-2,6-diaminopimelate + ATP = UDP-N-acetyl-alpha-D-muramoyl-L-alanyl-gamma-D-glutamyl-meso-2,6-diaminopimeloyl-D-alanyl-D-alanine + ADP + phosphate + H(+) [RHEA:28374]
Member: phospho-N-acetylmuramoyl-pentapeptide-transferase (EC 2.7.8.13). Genes: mraY (Hprae_0716, E3DQH4)
  UDP-N-acetyl-alpha-D-muramoyl-L-alanyl-gamma-D-glutamyl-meso-2,6-diaminopimeloyl-D-alanyl-D-alanine + di-trans,octa-cis-undecaprenyl phosphate = di-trans,octa-cis-undecaprenyl diphospho-N-acetyl-alpha-D-muramoyl-L-alanyl-D-glutamyl-meso-2,6-diaminopimeloyl-D-alanyl-D-alanine + UMP [RHEA:28386]
Member: undecaprenyldiphospho-muramoylpentapeptide beta-N-acetylglucosaminyltransferase (EC 2.4.1.227). Genes: murG (Hprae_0719, E3DQH7)
  di-trans,octa-cis-undecaprenyl diphospho-N-acetyl-alpha-D-muramoyl-L-alanyl-D-glutamyl-meso-2,6-diaminopimeloyl-D-alanyl-D-alanine + UDP-N-acetyl-alpha-D-glucosamine = di-trans,octa-cis-undecaprenyl diphospho-[N-acetyl-alpha-D-glucosaminyl-(1->4)]-N-acetyl-alpha-D-muramoyl-L-alanyl-D-glutamyl-meso-2,6-diaminopimeloyl-D-alanyl-D-alanine + UDP + H(+) [RHEA:31227]
Other members. Genes: Hprae_1442 (E3DNL9), Hprae_1744 (E3DQ92)

Pathway: peptidoglycan biosynthesis (cell wall biogenesis) in Halanaerobium praevalens DSM 2228.
